TGF-β1/SMAD2/3 signalling in decidual NK cells at the fetal-maternal interface
Organism: Canis familiaris. WikiPathways WP5637.
This pathway was inferred from Homo sapiens pathway WP5637.gpml (WP5637_r20261122121913) with a 87.0% conversion rate.

This pathway provides an overview of TGFB1 signalling on dNK cells with downstream effects of phenotypic conversion, suppressed cytotoxicity, and stimulation of processes such as trophoblast invasion and spiral artery remodeling as a result of the signalling. Within the dNK cells an inhibitory feedback loop of the TGF-B signalling is also occurring as a result of the protein SMAD7 binding to TGFBR1 preventing its phosphorylation, and SMURF2 which catalyses the ubiquitination of TGFBR1. Following activation of TGFBR2, TGFBR1 is phosphorylated and triggers the phosphorylation of SMAD2 and SMAD3 which bind to SMAD4 forming a complex following the phosphorylation. The SMAD2/3:4 complex then translocates to the nucleus where work is done to suppress the activation of proteins FCGR3A (aka CD16), IFNG, and NKG2D which usually give NK cells their cytotoxic phenotype. 
The complex also works to activate transcription of genes translating CD103, CD49A, KIR2DL4, and CD9 which work to promote a tolerogenic phenotypic conversion/differentiation of NK cells within the decidua from CD16+ to CD16-. The suppressed cytotoxicity triggered by the complex allows for the activation of cytokines  such as IL8, CXCL10 which stimulate trophoblast invasion and factors such as VEGFC, PLGF, ANGPT1, and ANGPT2 which stimulate the spiral artery remodelling.

How the pathway is wired:
- dNK cells {CD56+, CD16-} [decidual microenvironment] is linked to NCAM1 [decidual microenvironment]
- dNK cells {CD56+, CD16-} [decidual microenvironment] is linked to CD16 dim (FCGR3A) (LOC478984) [decidual microenvironment]
- dNK cell {CD16-, CD56+} is linked to CD16 dim (FCGR3A) (LOC478984)
- FOXP3 [decidual microenvironment] is linked to Tregs {CD4+, CD25+, FoxP3+} [decidual microenvironment]
- IL2RA [decidual microenvironment] is linked to Tregs {CD4+, CD25+, FoxP3+} [decidual microenvironment]
- Tregs {CD4+, CD25+, FoxP3+} [decidual microenvironment] -> B9D2 (TGFB1) [decidual microenvironment]
- B9D2 (TGFB1) [decidual microenvironment] binds TGFBR2 [dnk cell] (PMID 38009061)
- CD4 [decidual microenvironment] is linked to Tregs {CD4+, CD25+, FoxP3+} [decidual microenvironment]
- dNK cells {CD56+, CD16-} [decidual microenvironment] -> B9D2 (TGFB1) [decidual microenvironment] (PMID 31681264)
- CD14 [decidual microenvironment] is linked to Decidual Macrophages {CD14+} [decidual microenvironment]
- DSCs [decidual microenvironment] -> B9D2 (TGFB1) [decidual microenvironment] (PMID 34049032)
- Decidual Macrophages {CD14+} [decidual microenvironment] -> B9D2 (TGFB1) [decidual microenvironment] (PMID 38009061)
- Endovascular EVTs [decidual microenvironment] -> B9D2 (TGFB1) [decidual microenvironment] (PMID 32291850)
- TGFBR1 [dnk cell] modifies TGFBR1 {P at Ser165} [dnk cell] (stimulated by TGFBR2 [dnk cell]; PMID 38009061)
- TGFBR1 {P at Ser165} [dnk cell] modifies proteinogenic amino-acid residues [dnk cell] (catalysed by SMAD7:SMURF2 complex; PMID 22992590)
- (SMAD2, SMAD3) modifies (SMAD2 {P}, SMAD3 {P}) (stimulated by TGFBR1 {P at Ser165} [dnk cell]; PMID 38009061)
- (SMAD2 {P}, SMAD3 {P}) binds SMAD4:SMAD3 {P at Ser423}:SMAD2 {P at Ser465} complex (bound by SMAD4 [dnk cell]; PMID 40119192)
- SMAD4:SMAD3 {P at Ser423}:SMAD2 {P at Ser465} complex -> SMAD2 {P at Ser465}:SMAD4:SMAD3 {P at Ser423} complex (Nuclear Translocation)
- SMAD2 {P at Ser465}:SMAD4:SMAD3 {P at Ser423} complex stimulates (CD9, ITGA1, KIR2DL4, ITGAE) (PMID 17360654, 20540115, 23487420)
- (CD9, ITGA1, KIR2DL4, ITGAE) stimulates [CD56bright tolerogenic dNK phenotype] [dnk cell]
- SMAD7 [dnk cell] -| TGFBR1 {P at Ser165} [dnk cell] (PMID 22992590)
- SMAD7 [dnk cell] binds SMAD7:SMURF2 complex (bound by SMURF2 [dnk cell]; PMID 11163210)
- SMAD7 [dnk cell] -| SMAD4:SMAD3 {P at Ser423}:SMAD2 {P at Ser465} complex (PMID 11163210)
- (IFNG, FCGR3A (CD16) (LOC478984), KLRK1) stimulates [Cytotoxicity] [dnk cell] (inhibited by SMAD2 {P at Ser465}:SMAD4:SMAD3 {P at Ser423} complex; PMID 18768831)
- [Cytotoxicity] [dnk cell] -> [Reduced Cytotoxicity] [dnk cell] (dashed line)
- [Reduced Cytotoxicity] [dnk cell] stimulates CXCL10 [dnk cell]
- [Reduced Cytotoxicity] [dnk cell] stimulates VEGFC [dnk cell]
- [Reduced Cytotoxicity] [dnk cell] stimulates PLGF (PGF) [dnk cell]
- [Reduced Cytotoxicity] [dnk cell] stimulates ANGPT1 [dnk cell]
- [Reduced Cytotoxicity] [dnk cell] stimulates ANGPT2 [dnk cell]
- [Reduced Cytotoxicity] [dnk cell] stimulates CXCL8 [dnk cell]
- CXCL10 [dnk cell] stimulates [Trophoblast invasion] (PMID 16892062)
- [Trophoblast invasion] -> cell
- VEGFC [dnk cell] stimulates [Spiral Artery Remodeling] (PMID 16816146)
- PLGF (PGF) [dnk cell] stimulates [Spiral Artery Remodeling] (PMID 16816146)
- ANGPT1 [dnk cell] stimulates [Spiral Artery Remodeling] (PMID 16816146)
- ANGPT2 [dnk cell] stimulates [Spiral Artery Remodeling] (PMID 16816146)
- CXCL8 [dnk cell] stimulates [Trophoblast invasion] (PMID 16892062)
- CD16 bright (FCGR3A) (LOC478984) is linked to pNK cell {CD16+, CD56+}
- NCAM1 is linked to pNK cell {CD16+, CD56+}
- pNK cell {CD16+, CD56+} => dNK cell {CD16-, CD56+} (promoted by [CD56bright tolerogenic dNK phenotype] [dnk cell])
- NCAM1 is linked to dNK cell {CD16-, CD56+}

Also drawn, without a connecting line: Cell type; Protein; Metabolite; Available State; Unavailable State

Members (25): SMAD2, CD9, ITGA1, SMAD4, ANGPT1, CXCL8, TGFB1, SMAD3, CXCL10, IFNG, SMURF2, LOC478984, ITGAE, CD4, KLRK1, NCAM1, CD14, TGFBR2, TGFBR1, SMAD7, ANGPT2, VEGFC, IL2RA, PGF, FOXP3

Compounds: proteinogenic amino-acid residues, Metabolite

Linked pathways: Cytotoxicity; Trophoblast invasion; Reduced Cytotoxicity; CD56bright tolerogenic dNK phenotype; Spiral Artery Remodeling; Functional Outcome
Diagram labels: Legend; Decidual Microenvironment; Protein Complex; dNK cell; Nucleus
Notes on components:
- Decidual Macrophages {CD14+}: "decidual resident macrophage" http://purl.obolibrary.org/obo/CL_4033088 ; "leukocyte" http://purl.obolibrary.org/obo/CL_0000738; "eukaryotic cell" http://purl.obolibrary.org/obo/CL_0000255
- DSCs: "decidual cell" http://purl.obolibrary.org/obo/CL_2000002 ; "stromal cell" http://purl.obolibrary.org/obo/CL_0000499 ; "eukaryotic cell" http://purl.obolibrary.org/obo/CL_0000255
- Endovascular EVTs: "endovascular extravillous trophoblast cell" http://purl.obolibrary.org/obo/CL_4033063; "trophoblast cell" http://purl.obolibrary.org/obo/CL_0000351; "eukaryotic cell" http://purl.obolibrary.org/obo/CL_0000255
- Tregs {CD4+, CD25+, FoxP3+}: "natural T-regulatory cell" http://purl.obolibrary.org/obo/CL_0000903; "regulatory T cell" http://purl.obolibrary.org/obo/CL_0000815; "eukaryotic cell" http://purl.obolibrary.org/obo/CL_0000255
- dNK cells {CD56+, CD16-}: "decidual natural killer cell" http://purl.obolibrary.org/obo/CL_0002343; "uterine natural killer cell" http://purl.obolibrary.org/obo/CL_4052028; "eukaryotic cell" http://purl.obolibrary.org/obo/CL_0000255
- pNK cell {CD16+, CD56+}: "CD16-positive, CD56-dim natural killer cell" http://purl.obolibrary.org/obo/CL_0000939; "leukocyte" http://purl.obolibrary.org/obo/CL_0000738; "eukaryotic cell" http://purl.obolibrary.org/obo/CL_0000738
- dNK cell {CD16-, CD56+}: "decidual natural killer cell" http://purl.obolibrary.org/obo/CL_0002343; "uterine natural killer cell" http://purl.obolibrary.org/obo/CL_4052028; "eukaryotic cell" http://purl.obolibrary.org/obo/CL_0000255
Literature for components:
- Decidual Macrophages {CD14+}: PMID 38009061
- DSCs: PMID 34049032
- Endovascular EVTs: PMID 32291850
- dNK cells {CD56+, CD16-}: PMID 31681264
- FOXP3: PMID 25023688
- dNK cell {CD16-, CD56+}: PMID 31681264
References:
- Ma Y et al. (2020) Placental endovascular extravillous trophoblasts (enEVTs) educate maternal T-cell differentiation along the maternal-placental circulation. Cell Prolif. PMID 32291850
- Hanna J et al. (2006) Decidual NK cells regulate key developmental processes at the human fetal-maternal interface. Nat Med. PMID 16892062
- Keskin DB et al. (2007) TGFbeta promotes conversion of CD16+ peripheral blood NK cells into CD16- NK cells with similarities to decidual NK cells. Proc Natl Acad Sci U S A. PMID 17360654
- Lash GE et al. (2006) Expression of angiogenic growth factors by uterine natural killer cells during early pregnancy. J Leukoc Biol. PMID 16816146
- Parks SE et al. (2023) Endometrial TGFβ signaling fosters early pregnancy development by remodeling the fetomaternal interface. Am J Reprod Immunol. PMID 38009061
- Yang F et al. (2019) Dynamic Function and Composition Changes of Immune Cells During Normal and Pathological Pregnancy at the Maternal-Fetal Interface. Front Immunol. PMID 31681264
- Lockwood CJ et al. (2013) Decidual cell regulation of natural killer cell-recruiting chemokines: implications for the pathogenesis and prediction of preeclampsia. Am J Pathol. PMID 23973270
- Sharma S (2014) Natural killer cells and regulatory T cells in early pregnancy loss. Int J Dev Biol. PMID 25023688
- Trotta R et al. (2008) TGF-beta utilizes SMAD3 to inhibit CD16-mediated IFN-gamma production and antibody-dependent cellular cytotoxicity in human NK cells. J Immunol. PMID 18768831
- Kavsak P et al. (2000) Smad7 binds to Smurf2 to form an E3 ubiquitin ligase that targets the TGF beta receptor for degradation. Mol Cell. PMID 11163210
- Adam Yalin et al. (2024) Natural killer cell function is regulated by TGF-β signaling in pregnancy and tumor progression https://www.biorxiv.org/content/10.1101/2024.09.18.613652v1.
- Wang H et al. (2016) Role of decidual CD14(+) macrophages in the homeostasis of maternal-fetal interface and the differentiation capacity of the cells during pregnancy and parturition. Placenta. PMID 26907385
- Cerdeira AS et al. (2013) Conversion of peripheral blood NKcells to a decidual NK-like phenotype by a cocktail of defined factors. J Immunol. PMID 23487420
- Rea A et al. (2025) Enhancing human NK cell antitumor function by knocking out SMAD4 to counteract TGFβ and activin A suppression. Nat Immunol. PMID 40119192
- Massagué J (2012) TGFβ signalling in context. Nat Rev Mol Cell Biol. PMID 22992590
- Lindau R et al. (2021) Decidual stromal cells support tolerance at the human foetal-maternal interface by inducing regulatory M2 macrophages and regulatory T-cells. J Reprod Immunol. PMID 34049032
- Allan DS et al. (2010) TGF-β affects development and differentiation of human natural killer cell subsets. Eur J Immunol. PMID 20540115